Glutathione metabolism - Ralstonia pseudosolanacearum GMI1000
KEGG pathway rso00480
Organism: Ralstonia pseudosolanacearum GMI1000 (Prokaryotes > Bacteria > Betaproteobacteria > Ralstonia)
Derived from the reference map by orthology, which does not show that the pathway is active here.
Class: Metabolism > Metabolism of other amino acids

Glutathione biosynthesis, glutamate => glutathione (module M00118, complete in this genome)
Step 1: L-Glutamate => gamma-L-Glutamyl-L-cysteine. ATP + L-Glutamate + L-Cysteine <=> ADP + Orthophosphate + gamma-L-Glutamyl-L-cysteine (R00894, EC 6.3.2.2). Catalysed by glutamate---cysteine ligase: RSc0344; glutamate---cysteine ligase / carboxylate-amine ligase: RSc3298.
Step 2: gamma-L-Glutamyl-L-cysteine => Glutathione. ATP + gamma-L-Glutamyl-L-cysteine + Glycine <=> ADP + Orthophosphate + Glutathione (R00497, EC 6.3.2.3). Catalysed by glutathione synthase: gshB (RSc0345).

Further reactions
5-Oxoproline => L-Glutamate. ATP + 5-Oxoproline + 2 H2O <=> ADP + Orthophosphate + L-Glutamate (R00251, EC 3.5.2.9). Catalysed by 5-oxoprolinase (ATP-hydrolysing) subunit A: RSc2169, RSp0936; 5-oxoprolinase (ATP-hydrolysing) subunit B: RSc2171; 5-oxoprolinase (ATP-hydrolysing) subunit C: RSc2170.
NADPH + Glutathione disulfide => NADP+ + Glutathione. 2 Glutathione + NADP+ <=> Glutathione disulfide + NADPH + H+ (R00115, EC 1.8.1.7). Catalysed by glutathione reductase (NADPH): gor (RSc0014).
Glutathione => Glutathione disulfide. Hydrogen peroxide + 2 Glutathione <=> Glutathione disulfide + 2 H2O (R00274, EC 1.11.1.9). Catalysed by glutathione peroxidase: RSc0307, RSc2674.
Glutathione => Cys-Gly + L-Glutamate. Glutathione + H2O <=> Cys-Gly + L-Glutamate (R00494, EC 3.4.19.13). Catalysed by gamma-glutamyltranspeptidase / glutathione hydrolase: ggt1 (RSp0274), RSc2501, ggt2 (RSc2921).
Cys-Gly => Glycine + L-Cysteine. Cys-Gly + H2O <=> L-Cysteine + Glycine (R00899, EC 3.4.11.1, 3.4.11.2). Catalysed by leucyl aminopeptidase: pepA (RSc2415); aminopeptidase N: pepN (RSc2125), RSp0532.
Glutathione + L-Amino acid => (5-L-Glutamyl)-L-amino acid + Cys-Gly. Glutathione + L-Amino acid <=> Cys-Gly + (5-L-Glutamyl)-L-amino acid (R01262, EC 2.3.2.2). Catalysed by gamma-glutamyltranspeptidase / glutathione hydrolase: ggt1, RSc2501, ggt2.
RX + Glutathione => R-S-Glutathione. RX + Glutathione <=> Halide + R-S-Glutathione (R03522, EC 2.5.1.18). Catalysed by glutathione S-transferase: gstK (RSc2721), gstC (RSc0607), gstL (RSc3070), gstE (RSc0984), gstD (RSc0817), gstJ (RSc2594), gstM (RSc3309), gstH (RSc2012), gstF (RSc0992), gstA (RSc0086).
R-S-Glutathione => R-S-Cysteinylglycine + L-Glutamate. R-S-Glutathione + H2O <=> R-S-Cysteinylglycine + L-Glutamate (R03916, EC 2.3.2.2). Catalysed by gamma-glutamyltranspeptidase / glutathione hydrolase: ggt1, RSc2501, ggt2.
R-S-Cysteinylglycine => S-Substituted L-cysteine + Glycine. R-S-Cysteinylglycine + H2O <=> S-Substituted L-cysteine + Glycine (R04951, EC 3.4.11.1, 3.4.11.2). Catalysed by leucyl aminopeptidase: pepA; aminopeptidase N: pepN, RSp0532.
Glutathione <=> Cys-Gly + 5-Oxoproline (R11861, EC 4.3.2.7). Catalysed by glutathione-specific gamma-glutamylcyclotransferase: RSc0782.
Glutathione => Glutathione disulfide. 2 Glutathione + ROOH <=> Glutathione disulfide + H2O + ROH (R12578, EC 1.11.1.27). Catalysed by glutaredoxin/glutathione-dependent peroxiredoxin: RSc2838.
NADP+ => NADPH. Isocitrate + NADP+ <=> 2-Oxoglutarate + CO2 + NADPH + H+ (R00267, EC 1.1.1.42). Catalysed by isocitrate dehydrogenase: icd (RSc2490).
NADP+ => NADPH. beta-D-Glucose 6-phosphate + NADP+ <=> D-Glucono-1,5-lactone 6-phosphate + NADPH + H+ (R02736, EC 1.1.1.363, 1.1.1.49). Catalysed by glucose-6-phosphate 1-dehydrogenase: zwf (RSp1559).
Putrescine => Spermidine. S-Adenosylmethioninamine + Putrescine <=> 5'-Methylthioadenosine + Spermidine (R01920, EC 2.5.1.16). Catalysed by spermidine synthase: speE2 (RSp1306), speE1 (RSp1337).
Cadaverine => Aminopropylcadaverine. S-Adenosylmethioninamine + Cadaverine <=> 5'-Methylthioadenosine + Aminopropylcadaverine (R08359, EC 2.5.1.16). Catalysed by spermidine synthase: speE2, speE1.

Modules complete in this genome
Glutathione biosynthesis, glutamate => glutathione (M00118)
